Pentose and glucuronate interconversion in Larkinella punicea

Class: Carbohydrate metabolism. Proteins placed by automatic annotation (unreviewed entries).

Member: mannonate dehydratase (EC 4.2.1.8). Genes: DUE52_31215 (A0A368JD53), DUE52_30165 (A0A368JEX6), uxuA (DUE52_26415, A0A368JG38), uxuA (DUE52_02255, A0A368JUR0)
  D-mannonate = 2-dehydro-3-deoxy-D-gluconate + H2O [RHEA:20097]
Member: glucuronate isomerase (EC 5.3.1.12). Genes: uxaC (DUE52_26425, A0A368JG17)
  aldehydo-D-galacturonate = keto-D-tagaturonate [RHEA:27702]
  D-glucuronate = D-fructuronate [RHEA:13049]
